Glycosphingolipid biosynthesis - ganglio series - Anneissia japonica (feather star)
KEGG pathway ajc00604
Organism: Anneissia japonica (feather star) (Eukaryotes > Animals > other Deuterostomes > Echinoderms)
The steps and any description are KEGG's general ones. This genome's genes are matched to them by orthology.
Class: Metabolism > Glycan biosynthesis and metabolism

[Reactions]
* GM1 => GM2. GM1 + H2O <=> GM2 + D-Galactose (R06010, EC 3.2.1.23). Catalysed by beta-galactosidase: 117109119, 117109125.
* GM2 => GM3. GM2 + H2O <=> GM3 + N-Acetyl-D-galactosamine (R06004, EC 3.2.1.52). Catalysed by hexosaminidase: 117110741, 117123372, 117123374.

[Other genes on the map]
* 117106601: acetyl-coenzyme A transporter 1-like [K03372; EC 2.3.1.-]
* 117106608: acetyl-coenzyme A transporter 1-like [K03372; EC 2.3.1.-]
* 117106629: acetyl-coenzyme A transporter 1-like [K03372; EC 2.3.1.-]
